Vitamin B6 metabolism in Toxoplasma gondii ME49
Subsystem of Path2Models BMID000000140399, a genome-scale metabolic model of Toxoplasma gondii ME49. It holds 9 reactions and 5 genes.
The model assigns no subsystems; reactions are grouped by the KEGG pathway of their KEGG reaction, so a group may be only a fragment of its pathway. Arrows are two-way because the pipeline did not curate directions.

reaction | equation | compartment | EC | gene rule | PMID
MNXR4534_i: ATP:pyridoxal 5'-phosphotransferase | H(+) + pyridoxamine 5'-phosphate(1-) + ADP ⇌ ATP + pyridoxaminium(1+) | intracellular | 2.7.1.35 | TGME49_297080 | -
MNXR3064_i: pyridoxamine-5'-phosphate phosphohydrolase | H2O + pyridoxamine 5'-phosphate(1-) ⇌ pyridoxaminium(1+) + phosphate | intracellular | 3.1.3.74 | TGME49_297080 | -
MNXR4539_i: ATP:pyridoxine 5'-phosphotransferase | H(+) + pyridoxine 5'-phosphate(2-) + ADP ⇌ ATP + pyridoxine | intracellular | 2.7.1.-, 2.7.1.35 | TGME49_297080 | -
MNXR4141_i: pyridoxine-5'-phosphate phosphohydrolase | H2O + pyridoxine 5'-phosphate(2-) ⇌ pyridoxine + phosphate | intracellular | 3.1.3.74 | TGME49_297080 | -
MNXR239_i: O-Phospho-4-hydroxy-L-threonine phospho-lyase (adding water) | H2O + 4-(phosphonooxy)-L-threonine ⇌ 4-hydroxy-L-threonine + phosphate | intracellular | 4.2.3.1 | TGME49_220840 | -
MNXR32039_i: O-Phospho-4-hydroxy-L-threonine:2-oxoglutarate aminotransferase | 2-oxoglutarate + 4-(phosphonooxy)-L-threonine ⇌ (R)-3-hydroxy-2-oxo-4-(phosphonatoooxy)butanoate + L-glutamate | intracellular | 2.6.1.52 | TGME49_218780 | -
MNXR60414_i: Pyridoxal 5-phosphate synthase | H(+) + pyridoxal 5'-phosphate + 3 H2O + L-glutamate + phosphate ⇌ D-ribulose 5-phosphate(2-) + L-glutamine zwitterion + D-glyceraldehyde 3-phosphate | intracellular | 4.3.3.6 | TGME49_281490 or TGME49_237140 | -
MNXR4538_i: ATP:pyridoxal 5'-phosphotransferase | H(+) + pyridoxal 5'-phosphate + ADP ⇌ ATP + pyridoxal | intracellular | 2.7.1.35 | TGME49_297080 | -
MNXR4543_i: pyridoxal-5'-phosphate phosphohydrolase | pyridoxal + phosphate ⇌ pyridoxal 5'-phosphate + H2O | intracellular | 3.1.3.74 | TGME49_297080 | -

Genes: TGME49_281490, TGME49_237140, TGME49_297080, TGME49_220840, TGME49_218780